# Pathogenic Escherichia coli infection - Orcinus orca (killer whale)
KEGG pathway oor05130
Organism: Orcinus orca (killer whale) (Eukaryotes > Animals > Mammals > Artiodactyla)
Genes are placed on KEGG's reference pathway by orthology. The organism may not use every step.
Class: Human Diseases > Infectious disease: bacterial

Enteropathogenic E. coli (EPEC) and enterohemorrhagic E. coli (EHEC) are closely related pathogenic strains of Escherichia coli. The hallmark of EPEC/EHEC infections is induction of attaching and effacing (A/E) lesions that damage intestinal epithelial cells. The capacity to form A/E lesions is encoded mainly by the locus of enterocyte effacement (LEE) pathogenicity island. Tir, Map, EspF, EspG are known LEE-encoded effector proteins secreted via the type III secretion system, which is also LEE-encoded, into the host cell. EPEC and EHEC Tir's link the extracellular bacterium to the cell cytoskeleton. Map and EspF are involved in mitochondrion membrane permeabilization. EspG interacts with tubulins and stimulates microtubule destabilization. LEE-encoded adhesin or intimin (Eae) is exported via the general secretory pathway to the periplasm, where it is inserted into the outer membrane. In addition to Tir, two potential host cell-carried intimin receptors, beta1 integrin (ITGB1) and nucleolin (NCL), have so far been identified. The distinguishing feature of EHEC is the elaboration of Shiga-like toxin (Stx). Stx cleaves ribosomal RNA, thereby disrupting protein synthesis and killing the intoxicated epithelial or endothelial cells.

[Interactions and regulation (reference wiring, genes placed by orthology)]
RAC1 activates the complex of WASF1/WASF2/WASF3 + ABI1 + NCKAP1/NCKAP1L + CYFIP1/CYFIP2 + BRK1.
CYTH2 group (CYTH2, CYTH4, CYTH3, CYTH1) activates ARF6.
ARF6 activates ARF1/101279155 [ARF1_2].
ARF1/101279155 [ARF1_2] activates the complex of WASF1/WASF2/WASF3 + ABI1 + NCKAP1/NCKAP1L + CYFIP1/CYFIP2 + BRK1.
ARHGEF1 activates RHOA and CDC42.
CDC42 indirectly activates ACTG1/ACTB.
RHOA indirectly activates ACTG1/ACTB.
WASF1/WASF2/WASF3 activates ACTR2 group (ACTR2, ACTR3, ARPC5L, ARPC5, ARPC4, ARPC3, ARPC1B, ARPC1A, ARPC2, 101289752 [ACTR3], 101280917 [ARPC5], 101282098 [ARPC3], 117197330 [ARPC1A_B], 117201235 [ARPC1A_B]).
ACTR2 group activates ACTG1/ACTB.
MYO1F group (MYO1F, MYO1A, MYO1B, MYO1H, MYO1E, MYO1C, MYO1D, MYO5A, MYO5C, MYO5B, MYO6, MYO10, MYH10, MYH11, MYH9, MYH14) binds ACTG1/ACTB.
RAC1 activates WASF2.
WASF2 activates ACTR2 group.
F2 activates LPAR1 group (LPAR1, LPAR2, LPAR4, LPAR5, F2R).
LPAR1 group activates GNA12/GNA13.
GNA12/GNA13 activates ARHGEF1/ARHGEF11/ARHGEF12.
ARHGEF1/ARHGEF11/ARHGEF12 activates RHOA.
RHOA activates ROCK1/ROCK2.
1-Acyl-sn-glycerol 3-phosphate activates LPAR1 group.
NHERF1 activates EZR.
EZR indirectly activates RHOA.
TUBA8 group (TUBA8, TUBAL3, TUBA4A, TUBA1B, 101269236 [TUBA], 101283945 [TUBA], 101289167 [TUBA], 101289567 [TUBA], 101290059 [TUBA]) inhibits ARHGEF2.
ARHGEF2 activates RHOA.
CDC42 activates WASL.
WASL activates ACTR2 group.
TUBB3 group (TUBB3, TUBB, TUBB4B, TUBB6, TUBB4A, TUBB1, 101274301 [TUBB], 101289275 [TUBB]) inhibits ARHGEF2.
IL1B activates IL1R1.
IL1R1 activates the complex of MYD88 + TIRAP.
PTPN6/PTPN11 inhibits TRAF6.
TRAF6 activates the complex of TAB1/TAB2/TAB3 + MAP3K7.
The complex of TAB1/TAB2/TAB3 + MAP3K7 activates the complex of IKBKB + CHUK + IKBKG by phosphorylation.
The complex of TAB1/TAB2/TAB3 + MAP3K7 indirectly activates MAPK1/MAPK3, MAPK10/MAPK8/MAPK9 and MAPK13 group (MAPK13, MAPK14, 101287579 [P38], 101287833 [P38]).
The complex of IKBKB + CHUK + IKBKG phosphorylates NFKBIA/NFKBIB.
NFKBIA/NFKBIB dissociates from the complex of RELA + NFKB1.
The complex of RELA + NFKB1 induces expression of TNF, IL1B, IL6 and CXCL8.
MAPK10/MAPK8/MAPK9 activates FOS/JUN by phosphorylation.
FOS/JUN induces expression of TNF, IL1B, IL6 and CXCL8.
MAPK1/MAPK3 activates FOS/JUN by phosphorylation.
MAPK13 group activates FOS/JUN by phosphorylation.
NCK1/NCK2/101276477 [NCK1] activates WIPF3/WIPF1/WIPF2.
WIPF3/WIPF1/WIPF2 activates WASL.
Lipopolysaccharide activates TLR4.
TLR4 activates the complex of MYD88 + TIRAP.
TLR5 activates MYD88.
MYD88 activates IRAK1/IRAK4.
IRAK1/IRAK4 activates TRAF6.
RPS3 activates RELA.
TNF activates TNFRSF1A.
TNFRSF1A activates TRADD and the complex of FADD + TRADD.
TRADD activates TRAF2.
TRAF2 activates RIPK1.
RIPK1 activates the complex of TAB1/TAB2/TAB3 + MAP3K7.
The complex of FADD + TRADD activates CASP8.
CASP8 activates CASP3 and CASP7.
GAPDH activates TRAF2.
TNFSF10 activates 101271509 [TNFRSF10A_B].
101271509 [TNFRSF10A_B] activates FADD.
FADD activates CASP8.
FASLG activates FAS.
FAS activates FADD.
TMBIM6 inhibits BAK1 and BAX.
BAX indirectly activates 101272869 [CYC] group (101272869 [CYC], 101275631 [CYC], 101283052 [CYC], 105747703 [CYC], 105747906 [CYC], 117203203 [CYC]).
101272869 [CYC] group activates CASP9.
CASP9 activates CASP3 and CASP7.
BAK1 indirectly activates 101272869 [CYC] group.
ABCF2 indirectly inhibits CASP9.
NLRP3 activates the complex of PYCARD + CASP1.
Lipopolysaccharide activates 101290090 [CASP4].
101290090 [CASP4] activates CASP1.
CASP1 activates IL18 and IL1B.

[Genes]
GAPDH (101280250): glyceraldehyde-3-phosphate dehydrogenase [K00134; EC 1.2.1.12]
F2 (101289120): prothrombin [K01313; EC 3.4.21.5]
CASP1 (101289850): caspase-1 [K01370; EC 3.4.22.36]
BAX (101285349): apoptosis regulator BAX isoform X1 [K02159]
CASP3 (101289847): caspase-3 isoform X2 [K02187; EC 3.4.22.56]
FADD (101272962): FAS-associated death domain protein isoform X1 [K02373]
NFKB1 (101279857): nuclear factor NF-kappa-B p105 subunit isoform X1 [K02580]
NFKBIB (101279981): NF-kappa-B inhibitor beta [K02581]
RIPK1 (101289751): receptor-interacting serine/threonine-protein kinase 1 isoform X2 [K02861; EC 2.7.11.1]
RPS3 (101281281): 40S ribosomal protein S3 [K02985]
TNF (101269870): tumor necrosis factor [K03156]
TNFRSF1A (101282502): tumor necrosis factor receptor superfamily member 1A [K03158]
TRADD (101271709): tumor necrosis factor receptor type 1-associated DEATH domain protein [K03171]
TRAF2 (101281303): TNF receptor-associated factor 2 [K03173; EC 2.3.2.27]
TRAF6 (101277553): TNF receptor-associated factor 6 isoform X1 [K03175; EC 2.3.2.27]
F2R (101278325): proteinase-activated receptor 1 isoform X1 [K03914]
LPAR4 (101276625): lysophosphatidic acid receptor 4 [K04275]
LPAR1 (101274338): lysophosphatidic acid receptor 1 [K04289]
LPAR2 (101280419): lysophosphatidic acid receptor 2 [K04291]
GNA12 (101281075): guanine nucleotide-binding protein subunit alpha-12 [K04346]
MAPK1 (101273287): mitogen-activated protein kinase 1 isoform X1 [K04371; EC 2.7.11.24]
MAPK3 (101289394): mitogen-activated protein kinase 3 [K04371; EC 2.7.11.24]
FOS (101286650): protein c-Fos [K04379]
IL1R1 (101277609): interleukin-1 receptor type 1 isoform X1 [K04386]
FASLG (101272436): tumor necrosis factor ligand superfamily member 6 [K04389]
FAS (101284022): tumor necrosis factor receptor superfamily member 6 isoform X5 [K04390]
RAC1 (101274018): ras-related C3 botulinum toxin substrate 1 isoform X3 [K04392]
CDC42 (101270289): cell division control protein 42 homolog isoform X1 [K04393]
101290090: caspase-13 isoform X1 [K04394; EC 3.4.22.57, 3.4.22.64]
CASP7 (101287199): caspase-7 [K04397; EC 3.4.22.60]
CASP8 (101281780): caspase-8 isoform X1 [K04398; EC 3.4.22.61]
CASP9 (101271677): caspase-9 isoform X1 [K04399; EC 3.4.22.62]
TAB1 (101282675): TGF-beta-activated kinase 1 and MAP3K7-binding protein 1 isoform X2 [K04403]
TAB2 (101284365): TGF-beta-activated kinase 1 and MAP3K7-binding protein 2 [K04404]
PAK1 (101288086): serine/threonine-protein kinase PAK 1 isoform X2 [K04409; EC 2.7.11.1]
PAK2 (101272383): serine/threonine-protein kinase PAK 2 isoform X1 [K04410; EC 2.7.11.1]
MAP3K7 (101283961): mitogen-activated protein kinase kinase kinase 7 isoform X1 [K04427; EC 2.7.11.25]
MAPK10 (101277656): mitogen-activated protein kinase 10 isoform X4 [K04440; EC 2.7.11.24]
MAPK8 (101281228): mitogen-activated protein kinase 8 isoform X2 [K04440; EC 2.7.11.24]
MAPK9 (101287701): mitogen-activated protein kinase 9 isoform X5 [K04440; EC 2.7.11.24]
MAPK13 (101269212): mitogen-activated protein kinase 13 isoform X7 [K04441; EC 2.7.11.24]
MAPK14 (101269458): mitogen-activated protein kinase 14 isoform X1 [K04441; EC 2.7.11.24]
101287579: mitogen-activated protein kinase 12 isoform X6 [K04441; EC 2.7.11.24]
101287833: mitogen-activated protein kinase 11 isoform X5 [K04441; EC 2.7.11.24]
JUN (101288913): transcription factor Jun [K04448]
CHUK (101281072): inhibitor of nuclear factor kappa-B kinase subunit alpha isoform X1 [K04467; EC 2.7.11.10]
RHOA (101273830): transforming protein RhoA [K04513]
ROCK1 (101278979): rho-associated protein kinase 1 isoform X1 [K04514; EC 2.7.11.39]
IL1B (101284892): interleukin-1 beta isoform X2 [K04519]
GNA13 (101277931): guanine nucleotide-binding protein subunit alpha-13 [K04639]
TNFSF10 (101282902): tumor necrosis factor ligand superfamily member 10 isoform X2 [K04721]
101271509: tumor necrosis factor receptor superfamily member 10A isoform X9 [K04722]
MYD88 (101278425): myeloid differentiation primary response protein MyD88 isoform X1 [K04729]
IRAK1 (101280639): interleukin-1 receptor-associated kinase 1 isoform X2 [K04730; EC 2.7.11.1]
IRAK4 (101283238): interleukin-1 receptor-associated kinase 4 isoform X1 [K04733; EC 2.7.11.1]
NFKBIA (101289477): NF-kappa-B inhibitor alpha [K04734]
RELA (101270342): transcription factor p65 isoform X1 [K04735]
TIRAP (101284698): toll/interleukin-1 receptor domain-containing adapter protein [K05403]
IL6 (101281783): LOW QUALITY PROTEIN: interleukin-6 [K05405]
IL18 (101271274): interleukin-18 isoform X1 [K05482]
BAIAP2 (101269725): brain-specific angiogenesis inhibitor 1-associated protein 2 isoform X1 [K05627]
ACTG1 (101271282): actin, cytoplasmic 2 [K05692]
ACTB (101277826): actin, cytoplasmic 1 [K05692]
PTPN6 (101289268): tyrosine-protein phosphatase non-receptor type 6 isoform X2 [K05697; EC 3.1.3.48]
TJP1 (101270894): tight junction protein ZO-1 isoform X6 [K05701]
FYN (101279266): tyrosine-protein kinase Fyn isoform X2 [K05703; EC 2.7.10.2]
SRC (101275089): proto-oncogene tyrosine-protein kinase Src isoform X3 [K05704; EC 2.7.10.2]
ITGB1 (101283510): integrin beta-1 isoform X1 [K05719]
PAK3 (101272214): serine/threonine-protein kinase PAK 3 [K05733; EC 2.7.11.1]
WASF2 (101270117): WAS protein family, member 2 [K05748]
CYFIP1 (101277451): cytoplasmic FMR1 interacting protein [K05749]
CYFIP2 (101282102): cytoplasmic FMR1 interacting protein [K05749]
NCKAP1 (101272844): NCK-associated protein 1 [K05750]
NCKAP1L (101274844): NCK-associated protein 1 [K05750]
BRK1 (101272613): chromosome 3 open reading frame 10 [K05752]
WASF1 (101283798): WAS protein family, member 1 [K05753]
ARPC5L (101269298): actin-related protein 2/3 complex subunit 5-like protein [K05754]
101280917: LOW QUALITY PROTEIN: actin-related protein 2\/3 complex subunit 5-like protein [K05754]
ARPC5 (101285012): actin-related protein 2/3 complex subunit 5 [K05754]
ARPC4 (105747697): actin-related protein 2/3 complex subunit 4 [K05755]
101282098: actin-related protein 2\/3 complex subunit 3-like [K05756]
ARPC3 (101284341): actin-related protein 2/3 complex subunit 3 [K05756]
ARPC1B (101288724): actin-related protein 2/3 complex subunit 1B [K05757]
ARPC1A (101288977): actin-related protein 2/3 complex subunit 1A [K05757]
117197330: LOW QUALITY PROTEIN: actin-related protein 2\/3 complex subunit 1A-like [K05757]
117201235: LOW QUALITY PROTEIN: actin-related protein 2\/3 complex subunit 1A-like [K05757]
ARPC2 (101271802): actin-related protein 2/3 complex subunit 2 isoform X2 [K05758]
WASF3 (101281198): WAS protein family, member 3 [K06083]
CLDN14 (101269602): claudin-14 [K06087]
CLDN23 (101270062): claudin-23 [K06087]
CLDN24 (101270743): putative claudin-24 [K06087]
CLDN10 (101271775): claudin-10 isoform X1 [K06087]
CLDN15 (101272173): claudin-15 [K06087]
CLDN7 (101273517): claudin-7 [K06087]
CLDN19 (101273755): claudin-19 [K06087]
CLDN20 (101276142): claudin-20 [K06087]
CLDN12 (101276911): claudin-12 [K06087]
CLDN17 (101278208): claudin-17 [K06087]
CLDN8 (101278450): claudin-8 [K06087]
CLDN18 (101279242): claudin-18 isoform X1 [K06087]
CLDN4 (101280298): claudin-4 [K06087]
CLDN3 (101280563): claudin-3 [K06087]
CLDN1 (101284769): claudin-1 [K06087]
CLDN5 (101285278): claudin-5 [K06087]
CLDN16 (101285286): claudin-16 [K06087]
CLDN2 (101285481): claudin-2 [K06087]
CLDN11 (101287132): claudin-11 [K06087]
CLDN25 (101287472): LOW QUALITY PROTEIN: putative claudin-25 [K06087]
CLDN6 (101288986): claudin-6 [K06087]
CLDN9 (101289236): claudin-9 [K06087]
OCLN (101289239): occludin isoform X1 [K06088]
CTTN (101274781): src substrate cortactin isoform X4 [K06106]
HCLS1 (101286643): hematopoietic lineage cell-specific protein [K06106]
ABCF2 (101284446): ATP-binding cassette, subfamily F, member 2 [K06185]
ABL1 (101281151): tyrosine-protein kinase ABL1 isoform X1 [K06619; EC 2.7.10.2]
IKBKB (101285763): inhibitor of nuclear factor kappa-B kinase subunit beta isoform X1 [K07209; EC 2.7.11.10]
IKBKG (101272428): NF-kappa-B essential modulator isoform X1 [K07210]
PTPN11 (101288182): tyrosine-protein phosphatase non-receptor type 11 isoform X5 [K07293; EC 3.1.3.48]
101276477: NCK adaptor protein 1 [K07365]
NCK1 (101277943): cytoplasmic protein NCK1 isoform X1 [K07365]
101269236: tubulin alpha-3 chain [K07374]
TUBA8 (101276235): tubulin alpha-8 chain [K07374]
TUBAL3 (101281777): tubulin alpha chain-like 3 [K07374]
101283945: tubulin alpha-1D chain-like [K07374]
TUBA4A (101284203): tubulin alpha-4A chain [K07374]
101289167: tubulin alpha-1C chain [K07374]
101289567: tubulin alpha-1A chain [K07374]
TUBA1B (101289814): tubulin alpha-1B chain isoform X1 [K07374]
101290059: tubulin alpha-3 chain [K07374]
TUBB3 (101269831): tubulin beta-3 chain isoform X1 [K07375]
TUBB (101271582): tubulin beta chain [K07375]
101274301: tubulin beta chain-like [K07375]
TUBB4B (101275905): tubulin beta-4B chain [K07375]
TUBB6 (101277695): tubulin beta-6 chain [K07375]
TUBB4A (101280329): tubulin beta-4A chain [K07375]
TUBB1 (101287587): tubulin beta-1 chain [K07375]
101289275: tubulin beta-2B chain isoform X2 [K07375]
ARHGEF12 (101272295): rho guanine nucleotide exchange factor 12 isoform X1 [K07532]
RAB1A (101284611): ras-related protein Rab-1A [K07874]
101279155: ADP-ribosylation factor 2 isoform X1 [K07937]
ARF1 (101282193): ADP-ribosylation factor 1 [K07937]
ARF6 (101283907): ADP-ribosylation factor 6 [K07941]
EZR (101281430): ezrin [K08007]
LPAR5 (101281432): lysophosphatidic acid receptor 5 [K08390]
101272869: cytochrome c [K08738]
101275631: cytochrome c [K08738]
101283052: cytochrome c [K08738]
105747703: cytochrome c [K08738]
105747906: cytochrome c [K08738]
117203203: cytochrome c [K08738]
CXCL8 (101278129): interleukin-8 [K10030]
TLR4 (101282217): toll-like receptor 4 isoform X1 [K10160]
TLR5 (101271021): toll-like receptor 5 [K10168]
MYH10 (101276579): myosin heavy chain 9/10/11/14 [K10352]
MYH11 (101281893): myosin heavy chain 9/10/11/14 [K10352]
MYH9 (101286994): myosin heavy chain 9/10/11/14 [K10352]
MYH14 (101288377): myosin heavy chain 9/10/11/14 [K10352]
MYO1F (101271620): unconventional myosin-If isoform X4 [K10356]
MYO1A (101272698): unconventional myosin-Ia isoform X1 [K10356]
MYO1B (101273134): unconventional myosin-Ib isoform X1 [K10356]
MYO1H (101273148): unconventional myosin-Ih isoform X1 [K10356]
MYO1E (101278250): unconventional myosin-Ie isoform X2 [K10356]
MYO1C (101283479): unconventional myosin-Ic isoform X2 [K10356]
MYO1D (101288554): unconventional myosin-Id isoform X1 [K10356]
MYO5A (101269592): unconventional myosin-Va isoform X1 [K10357]
MYO5C (101269838): unconventional myosin-Vc isoform X1 [K10357]
MYO5B (101280813): unconventional myosin-Vb isoform X1 [K10357]
MYO6 (101286021): unconventional myosin-VI isoform X1 [K10358]
NUCLEOLIN (101275388): nucleolin isoform X1 [K11294]
101283648: nucleolin [K11294]
ARHGEF1 (101279717): rho guanine nucleotide exchange factor 1 isoform X1 [K12330]
ARHGEF11 (101272573): rho guanine nucleotide exchange factor 11 isoform X5 [K12331]
MYO10 (101272768): myosin X [K12559]
ARHGEF2 (101285147): rho guanine nucleotide exchange factor 2 isoform X4 [K12791]
TAB3 (101274139): TGF-beta-activated kinase 1 and MAP3K7-binding protein 3 [K12793]
PYCARD (101287122): apoptosis-associated speck-like protein containing a CARD [K12799]
NLRP3 (101282000): NACHT, LRR and PYD domains-containing protein 3 isoform X1 [K12800]
NHERF1 (101285712): Na(+)/H(+) exchange regulatory cofactor NHE-RF1 [K13365]
SEC24C (101285005): protein transport protein Sec24C isoform X2 [K14007]
SEC24B (101285686): protein transport protein Sec24B isoform X3 [K14007]
SEC24A (101287586): protein transport protein Sec24A isoform X1 [K14007]
SEC24D (101290181): protein transport protein Sec24D isoform X2 [K14007]
BAK1 (101281395): bcl-2 homologous antagonist/killer isoform X2 [K14021]
ACTR2 (101284194): actin-related protein 2 isoform X1 [K17260]
ROCK2 (101289250): rho-associated protein kinase 2 [K17388; EC 2.7.11.39]
CYTH2 (101269708): cytohesin-2 isoform X2 [K18441]
CYTH4 (101269990): cytohesin-4 isoform X2 [K18441]
CYTH3 (101273527): cytohesin-3 [K18441]
CYTH1 (101285615): cytohesin-1 isoform X6 [K18441]
ACTR3 (101284011): actin-related protein 3 [K18584]
101289752: actin-related protein 3B isoform X7 [K18584]
WIPF3 (101273438): WAS/WASL-interacting protein family member 3 isoform X1 [K19475]
WIPF1 (101275830): WAS/WASL-interacting protein family member 1 [K19475]
WIPF2 (101289683): WAS/WASL-interacting protein family member 2 isoform X4 [K19475]
NCK2 (101274780): cytoplasmic protein NCK2 [K19862]
BAIAP2L1 (101270030): brain-specific angiogenesis inhibitor 1-associated protein 2-like protein 1 isoform X1 [K20127]
TMED10 (101286143): transmembrane emp24 domain-containing protein 10 isoform X2 [K20352]
TMBIM6 (101272107): Bax inhibitor 1 [K21889]
WASL (101281797): actin nucleation-promoting factor WASL isoform X2 [K23612]
ABI1 (101274934): abl interactor 1 [K23649]
